Organism: Elaeis guineensis
Source: MapMan bin assignment (PLAZA 5.0)

4-epimerase (5):
p5.00_sc00019_p0129, p5.00_sc00042_p0018, p5.00_sc00228_p0012, p5.00_sc00307_p0007, p5.00_sc01416_p0002

Salvage (1):
p5.00_sc00005_p0278

MapMan bin: Carbohydrate metabolism > nucleotide sugar biosynthesis > UDP-D-galacturonic acid biosynthesis
Identifier: 3.13.4
Parent bin: Carbohydrate metabolism > nucleotide sugar biosynthesis
Child terms with annotated genes: Carbohydrate metabolism > nucleotide sugar biosynthesis > UDP-D-galacturonic acid biosynthesis > UDP-D-glucuronic acid 4-epimerase (5); Carbohydrate metabolism > nucleotide sugar biosynthesis > UDP-D-galacturonic acid biosynthesis > salvage biosynthesis (1)
